Myo-inositol degradation into D-glucuronate in Pluvianellus socialis

Class: Polyol metabolism. Proteins placed by automatic annotation (unreviewed entries).

Sub-pathway: D-glucuronate from myo-inositol
Step 1 of 1: inositol oxygenase (EC 1.13.99.1). Genes: Miox (PLUSOC_R12863, A0A7L3DRC9)
  myo-inositol + O2 = D-glucuronate + H2O + H(+) [RHEA:23696]
